A KEGG organism pathway
Organism: Ligilactobacillus saerimneri (Prokaryotes > Bacteria > Bacilli > Ligilactobacillus)
Projected from a reference pathway through KEGG orthologs, so not all of it need apply to this organism.

Reactions
* Riboflavin => FMN. ATP + Riboflavin <=> ADP + FMN (R00549, EC 2.7.1.26). Catalysed by riboflavin kinase / FMN adenylyltransferase: ribF (GTO87_03175).
* FMN => FAD. ATP + FMN <=> Diphosphate + FAD (R00161, EC 2.7.7.2). Catalysed by riboflavin kinase / FMN adenylyltransferase: ribF.
* FMN => Reduced FMN. Reduced FMN + NADP+ <=> FMN + NADPH + H+ (R05706, EC 1.5.1.38). Catalysed by FMN reductase: GTO87_01760.
* Dimethylallyl diphosphate => Dimethylallyl phosphate. Dimethylallyl diphosphate + H2O <=> Dimethylallyl phosphate + Orthophosphate (R12896, EC 3.6.1.-). Catalysed by ADP-ribose diphosphatase: GTO87_05390.

The pathway described above: Riboflavin metabolism - Ligilactobacillus saerimneri
KEGG pathway lsw00740
Class: Metabolism > Metabolism of cofactors and vitamins
